# RNA processing > RNA surveillance > mRNA deadenylation-dependent decay > mRNA deadenylation > CCR4-NOT complex

Organism: Triticum dicoccoides
Source: MapMan bin assignment (PLAZA 5.0)

RNA processing > RNA surveillance > mRNA deadenylation-dependent decay > mRNA deadenylation > CCR4-NOT complex > deadenylase component CCR4 (2):
- LOC119331266 (carbon catabolite repressor protein 4 homolog 1-like)
- LOC119267391 (carbon catabolite repressor protein 4 homolog 1-like)

RNA processing > RNA surveillance > mRNA deadenylation-dependent decay > mRNA deadenylation > CCR4-NOT complex > scaffold component NOT1 (3):
TRIDC1AG032050, LOC119304291, LOC119339047

RNA processing > RNA surveillance > mRNA deadenylation-dependent decay > mRNA deadenylation > CCR4-NOT complex > component NOT2 (5):
LOC119302260 LOC119311090 LOC119348722 TRIDC1AG045320 TRIDC6BG068110

RNA processing > RNA surveillance > mRNA deadenylation-dependent decay > mRNA deadenylation > CCR4-NOT complex > component NOT3/5 (2):
LOC119287153, TRIDC4BG002300

RNA processing > RNA surveillance > mRNA deadenylation-dependent decay > mRNA deadenylation > CCR4-NOT complex > component NOT4 (4):
LOC119308555, LOC119267523, LOC119301037, LOC119275433

Identifier: 16.4.2.1.2
Parent bin: RNA processing > RNA surveillance > mRNA deadenylation-dependent decay > mRNA deadenylation
Child terms with annotated genes: RNA processing > RNA surveillance > mRNA deadenylation-dependent decay > mRNA deadenylation > CCR4-NOT complex > deadenylase component CCR4 (2); RNA processing > RNA surveillance > mRNA deadenylation-dependent decay > mRNA deadenylation > CCR4-NOT complex > scaffold component NOT1 (3); RNA processing > RNA surveillance > mRNA deadenylation-dependent decay > mRNA deadenylation > CCR4-NOT complex > component NOT2 (5); RNA processing > RNA surveillance > mRNA deadenylation-dependent decay > mRNA deadenylation > CCR4-NOT complex > component NOT3/5 (2); RNA processing > RNA surveillance > mRNA deadenylation-dependent decay > mRNA deadenylation > CCR4-NOT complex > component NOT4 (4)
